# RNA processing > messenger ribonucleoparticle (mRNP) export > TREX/THO mRNP trafficking complex > THO subcomplex

Organism: Allium sativum
Source: MapMan bin assignment (PLAZA 5.0)

RNA processing > messenger ribonucleoparticle (mRNP) export > TREX/THO mRNP trafficking complex > THO subcomplex > component THOC1/HPR1 (1):
Asa2G02254

RNA processing > messenger ribonucleoparticle (mRNP) export > TREX/THO mRNP trafficking complex > THO subcomplex > component THOC2/Tho2 (1):
Asa0G01570

RNA processing > messenger ribonucleoparticle (mRNP) export > TREX/THO mRNP trafficking complex > THO subcomplex > component THOC3/Tex1 (3):
Asa8G01289, Asa3G01436, Asa3G01439

RNA processing > messenger ribonucleoparticle (mRNP) export > TREX/THO mRNP trafficking complex > THO subcomplex > component THOC5 (3):
- Asa1G02997
- Asa6G04642
- Asa6G04643

RNA processing > messenger ribonucleoparticle (mRNP) export > TREX/THO mRNP trafficking complex > THO subcomplex > component THOC6 (2):
- Asa8G04937
- Asa8G04936

RNA processing > messenger ribonucleoparticle (mRNP) export > TREX/THO mRNP trafficking complex > THO subcomplex > component THOC7 (6):
Asa0G01137 Asa0G02475 Asa2G00590 Asa2G00598 Asa2G03195 Asa6G06025

Identifier: 16.10.1.1
Parent bin: RNA processing > messenger ribonucleoparticle (mRNP) export > TREX/THO mRNP trafficking complex
Child terms with annotated genes: RNA processing > messenger ribonucleoparticle (mRNP) export > TREX/THO mRNP trafficking complex > THO subcomplex > component THOC1/HPR1 (1); RNA processing > messenger ribonucleoparticle (mRNP) export > TREX/THO mRNP trafficking complex > THO subcomplex > component THOC2/Tho2 (1); RNA processing > messenger ribonucleoparticle (mRNP) export > TREX/THO mRNP trafficking complex > THO subcomplex > component THOC3/Tex1 (3); RNA processing > messenger ribonucleoparticle (mRNP) export > TREX/THO mRNP trafficking complex > THO subcomplex > component THOC5 (3); RNA processing > messenger ribonucleoparticle (mRNP) export > TREX/THO mRNP trafficking complex > THO subcomplex > component THOC6 (2); RNA processing > messenger ribonucleoparticle (mRNP) export > TREX/THO mRNP trafficking complex > THO subcomplex > component THOC7 (6)
